Pathway: Sulfur metabolism - Parachlamydia acanthamoebae
KEGG pathway puv00920
Organism: Parachlamydia acanthamoebae (Prokaryotes > Bacteria > Chlamydiota > Parachlamydia)
The steps and any description are KEGG's general ones. This genome's genes are matched to them by orthology.
Class: Metabolism > Energy metabolism

## Reactions
- Sulfite <=> Hydrogen sulfide. Hydrogen sulfide + 3 NADP+ + 3 H2O <=> Sulfite + 3 NADPH + 3 H+ (R00858, EC 1.8.1.2). Catalysed by sulfite reductase (NADPH) flavoprotein alpha-component: cysJ (PUV_01610).
